# Inositol phosphate metabolism - Isoptericola halotolerans
KEGG pathway iha00562
Organism: Isoptericola halotolerans (Prokaryotes > Bacteria > Actinomycetota > Isoptericola)
Derived from the reference map by orthology, which does not show that the pathway is active here.
Only part of this genome's gene assignments is listed here.
Class: Metabolism > Carbohydrate metabolism

[Reactions]
  Glycerone phosphate => D-Glyceraldehyde 3-phosphate. D-Glyceraldehyde 3-phosphate <=> Glycerone phosphate (R01015, EC 5.3.1.1). Catalysed by triosephosphate isomerase (TIM): tpiA (UQW22_15170).
